Organism: Bradyrhizobium forestalis. Proteins placed by automatic annotation (unreviewed entries).

Member: 3-hydroxyisobutyrate dehydrogenase (EC 1.1.1.31). Genes: mmsB (CVM73_10360, A0A2M8RCC9)
  3-hydroxy-2-methylpropanoate + NAD(+) = 2-methyl-3-oxopropanoate + NADH + H(+) [RHEA:17681]

Pathway: L-valine degradation (amino-acid degradation) in Bradyrhizobium forestalis.
